A KEGG organism pathway
Organism: Streptomyces calvus (Prokaryotes > Bacteria > Actinomycetota > Streptomyces)
Genes are placed on KEGG's reference pathway by orthology. The organism may not use every step.

## Reaction sequence 1 (genes listed for only part of it)
(1) L-Lysine => Cadaverine. L-Lysine <=> Cadaverine + CO2 (R00462, EC 4.1.1.18). Catalysed by lysine decarboxylase: CD934_21335.
(2) Cadaverine => N-Hydroxycadaverine. Cadaverine + FADH2 + Oxygen <=> N-Hydroxycadaverine + FAD + H2O (R13598, EC 1.14.13.-). Catalysed by putrescine/cadaverine/1,3-diaminopropane N-hydroxylase: CD934_21330, CD934_25455.
(3) N-Hydroxycadaverine => N1-Hydroxy-N1-succinylcadaverine. N-Hydroxycadaverine + Succinyl-CoA <=> N1-Hydroxy-N1-succinylcadaverine + CoA (R13599, EC 2.3.1.-). Catalysed by hydroxycadaverine acyltransferase: CD934_21325.
(4) N1-Hydroxy-N1-succinylcadaverine => Desferrioxamine G1. 3 N1-Hydroxy-N1-succinylcadaverine + ATP <=> Desferrioxamine G1 + Diphosphate + AMP + H2O (R13601, EC 6.3.2.-). Catalysed by desferrioxamine E synthetase: CD934_21320.
(5) Desferrioxamine G1 => Desferrioxamine E. Desferrioxamine G1 + ATP <=> Desferrioxamine E + Diphosphate + AMP (R13602, EC 2.3.1.-). Catalysed by desferrioxamine E synthetase: CD934_21320.
(6) From the product of step 2: N-Hydroxycadaverine => N-Hydroxy-N-acetylcadaverine. N-Hydroxycadaverine + Acetyl-CoA <=> N-Hydroxy-N-acetylcadaverine + CoA (R13600). Catalysed by hydroxycadaverine acyltransferase: CD934_21325.
(7) N-Hydroxy-N-acetylcadaverine + N1-Hydroxy-N1-succinylcadaverine => Deferoxamine. Reaction R13603. No gene is listed for this step.

## Further reactions
  O-Phospho-L-serine => N-[(2S)-2-Amino-2-carboxyethyl]-L-glutamate. O-Phospho-L-serine + L-Glutamate <=> N-[(2S)-2-Amino-2-carboxyethyl]-L-glutamate + Orthophosphate (R11705, EC 2.5.1.140). Catalysed by N-(2-amino-2-carboxyethyl)-L-glutamate synthase: CD934_30575.
  Links L-Aspartate 4-semialdehyde and L-2,4-Diaminobutanoate. L-Glutamate + L-Aspartate 4-semialdehyde <=> 2-Oxoglutarate + L-2,4-Diaminobutanoate (R06977, EC 2.6.1.76). Catalysed by diaminobutyrate-2-oxoglutarate transaminase: ectB (CD934_26330).
  Links L-2,4-Diaminobutanoate and 1,3-Diaminopropane. L-2,4-Diaminobutanoate <=> 1,3-Diaminopropane + CO2 (R07650, EC 4.1.1.86). Catalysed by L-2,4-diaminobutyrate decarboxylase: CD934_21335, CD934_25450.

Name of this pathway: Biosynthesis of various siderophores - Streptomyces calvus
KEGG pathway sast00975
Class: Metabolism > Biosynthesis of other secondary metabolites

## Modules complete in this genome
  Deferoxamine biosynthesis, lysine => deferoxamine E/B (M01053)
